Glycine, serine and threonine metabolism - Erythrobacteraceae bacterium WH01K
KEGG pathway ebk00260
Organism: Erythrobacteraceae bacterium WH01K (Prokaryotes > Bacteria > Alphaproteobacteria > unclassified Erythrobacteraceae)
Projected from a reference pathway through KEGG orthologs, so not all of it need apply to this organism.
Only part of this genome's gene assignments is listed here.
Class: Metabolism > Amino acid metabolism

[Threonine biosynthesis, aspartate => homoserine => threonine (module M00018, partly present)]
1. L-Aspartate => 4-Phospho-L-aspartate. Reaction R00480.
2. 4-Phospho-L-aspartate => L-Aspartate 4-semialdehyde. L-Aspartate 4-semialdehyde + Orthophosphate + NADP+ <=> 4-Phospho-L-aspartate + NADPH + H+ (R02291, EC 1.2.1.11). Catalysed by aspartate-semialdehyde dehydrogenase: PF049_10245.
3. L-Aspartate 4-semialdehyde <=> L-Homoserine. Reaction R01773 or R01775.
4. L-Homoserine => O-Phospho-L-homoserine. ATP + L-Homoserine <=> ADP + O-Phospho-L-homoserine (R01771, EC 2.7.1.39). Catalysed by homoserine kinase type II: thrB (PF049_05405).
5. O-Phospho-L-homoserine => L-Threonine. O-Phospho-L-homoserine + H2O <=> L-Threonine + Orthophosphate (R01466, EC 4.2.3.1). Catalysed by threonine synthase: thrC (PF049_06460).

[Glycine cleavage system (module M00621, partly present)]
1. Glycine + Lipoylprotein <=> [Protein]-S8-aminomethyldihydrolipoyllysine + CO2 (R03425, EC 1.4.4.2). Catalysed by glycine cleavage system P protein (glycine dehydrogenase) subunit 1: gcvPA (PF049_12970).
2. [Protein]-S8-aminomethyldihydrolipoyllysine + Tetrahydrofolate <=> Dihydrolipoylprotein + 5,10-Methylenetetrahydrofolate + Ammonia (R04125, EC 2.1.2.10). Catalysed by glycine cleavage system T protein (aminomethyltransferase): gcvT (PF049_12980).
3. Dihydrolipoylprotein => Lipoylprotein. Dihydrolipoylprotein + NAD+ <=> Lipoylprotein + NADH + H+ (R03815, EC 1.8.1.4). Catalysed by dihydrolipoyl dehydrogenase: lpdA (PF049_09115), lpdA (PF049_10760).
4. From the substrate of step 2: Glycine + Tetrahydrofolate => Ammonia + 5,10-Methylenetetrahydrofolate. Glycine + Tetrahydrofolate + NAD+ <=> 5,10-Methylenetetrahydrofolate + Ammonia + CO2 + NADH + H+ (R01221, EC 1.4.1.27). Catalysed by glycine cleavage system P protein (glycine dehydrogenase) subunit 1: gcvPA; dihydrolipoyl dehydrogenase: lpdA; glycine cleavage system T protein (aminomethyltransferase): gcvT; glycine cleavage system H protein: gcvH (PF049_12975).

[Serine biosynthesis, glycerate-3P => serine (module M00020, partly present)]
1. 3-Phospho-D-glycerate <=> 3-Phosphonooxypyruvate. 3-Phospho-D-glycerate + NAD+ <=> 3-Phosphonooxypyruvate + NADH + H+ (R01513, EC 1.1.1.95). Catalysed by D-3-phosphoglycerate dehydrogenase / 2-oxoglutarate reductase: serA (PF049_05790).
2. 3-Phosphonooxypyruvate <=> O-Phospho-L-serine. Reaction R04173.
3. O-Phospho-L-serine => L-Serine. O-Phospho-L-serine + H2O <=> L-Serine + Orthophosphate (R00582, EC 3.1.3.3). Catalysed by phosphoserine phosphatase: serB (PF049_08510).

[Further reactions]
* Glycine => 5-Aminolevulinate. Succinyl-CoA + Glycine <=> 5-Aminolevulinate + CoA + CO2 (R00830, EC 2.3.1.37). Catalysed by 5-aminolevulinate synthase: hemA (PF049_07820).
* L-Serine => L-Tryptophan. L-Serine + Indoleglycerol phosphate <=> L-Tryptophan + D-Glyceraldehyde 3-phosphate + H2O (R02722, EC 4.2.1.20). Catalysed by tryptophan synthase alpha chain: trpA (PF049_10405).
* 2-Phospho-D-glycerate <=> 3-Phospho-D-glycerate (R01518, EC 5.4.2.11). Catalysed by 2,3-bisphosphoglycerate-dependent phosphoglycerate mutase: gpmA (PF049_01680).
